flavonoid biosynthesis

Organism: Amaranthus hypochondriacus
Source: AhypochondriacusCyc enzyme list, placed on PMN pathways by enzyme name (computationally predicted pathway/genome database)

Identifier: PWY1F-FLAVSYN
Synonyms: flavonoid biosynthesis
Pathway class: Flavonoid Biosynthesis
Linked pathways: 4-coumarate -> phenylpropanoid biosynthesis, initial reactions; (+)-dihydrokaempferol -> flavonol biosynthesis -> leucopelargonidin and leucocyanidin biosynthesis
Evidence in the reference record: experimental
References: PMID 10536025

Summary (from the reference record of this pathway):
Flavonoids are secondary metabolites formed from phenylpropanoid and fatty acid derivatives and have important functions, acting as UV-B protectors [PMID 11724379], attractors of pollinators and seed dispersers, insect feeding attractors, anti-feedants, signal molecules in legume-rhizobium bacteria interactions [PMID 3738520], and fungicides. Flavonoids have also received a lot of attention due to their effect of human health. In some plant species, flavonoids are required for fertility, but this is not the case in Arabidopsis [PMID 8672888]. Biosynthesis is thought to occur in the cytoplasm through enzymes that are associated with the endoplasmatic reticulum membranes [PMID 3321063] where the enzymes form a large, macromolecular complex [PMID 10536025]. The structure of the major flavonoids in Arabidopsis have recently been described [PMID 10514319]. Under greenhouse conditions, only kaempferol glycosides accumulate in Arabidopsis. With higher UV exposure, quercetin metabolites can be detected as well [PMID 10514319]. Most flavonoids accumulate in the vacuole, the cuticular wax and in the cell wall [PMID 10975502]. Flavonoids constitute a relatively diverse family of aromatic molecules that are derived from Phenylalanine and malonyl-coenzyme A (CoA; via the fatty acidic pathway). [PMID 11402179] There are six major subgroups found in most higher plants: the chalcones, flavones, flavonols, flavandiols, anthocyanins, and condensed tannins (proanthocyanidins); a seventh group, the aurones, are not ubiquitos. Isoflavonoids are found mostly in legumes but also in a small number of non-legume plants and another specialized form of flavonoids, the phlobaphenes (monomers: 3-deoxyanthocyanins), have been detected in only a few species so far. Stilbenes, closely related to flavonoids, are synthesized by yet another group of unrelated species.

Steps:
1. 4-coumarate + coenzyme A + ATP => (E)-4-coumaroyl-CoA + AMP + diphosphate (EC 6.2.1.12; 4-COUMARATE--COA-LIGASE-RXN)
   enzyme: 4-coumarate--CoA ligase, encoded by AH014390, AH020984, AH010701, AH007272, AH007847, AH007273, AH007271
2. 3 H+ + (E)-4-coumaroyl-CoA + 3 malonyl-CoA => naringenin chalcone + 3 CO2 + 4 coenzyme A (EC 2.3.1.74; NARINGENIN-CHALCONE-SYNTHASE-RXN)
   enzyme: naringenin-chalcone synthase, encoded by AH005234, AH004264
3. naringenin chalcone => (2S)-naringenin (EC 5.5.1.6; APIGNAR-RXN)
   enzyme: Chalcone isomerase, encoded by AH019034, AH019282, AH010296, AH009939, AH007862
4. (2S)-naringenin + 2-oxoglutarate + dioxygen => (+)-dihydrokaempferol + succinate + CO2 (EC 1.14.11.9; NARINGENIN-3-DIOXYGENASE-RXN)
   no enzyme is linked to this step in the database
5. 4 H+ + (E)-4-coumaroyl-CoA + 3 malonyl-CoA + NADPH => isoliquiritigenin + 4 coenzyme A + 3 CO2 + NADP+ + H2O (EC 2.3.1.170; RXN-3142)
   no enzyme is linked to this step in the database
   follows step 1

Genes (14): AH014390, AH020984, AH010701, AH007272, AH007847, AH007273, AH007271, AH005234, AH004264, AH019034, AH019282, AH010296, AH009939, AH007862
